A KEGG organism pathway
Organism: Salvelinus namaycush (lake trout) (Eukaryotes > Animals > Fishes > other Teleostei)
Derived from the reference map by orthology, which does not show that the pathway is active here.

## Genes
- cdk7 (120030059): cyclin-dependent kinase 7 isoform X1 [K02202; EC 2.7.11.22, 2.7.11.23]
- 120019183: transcription initiation factor TFIIA large subunit [K03122]
- gtf2a1 (120024075): transcription initiation factor TFIIA large subunit [K03122]
- gtf2a2 (120043625): transcription initiation factor TFIIA small subunit [K03123]
- gtf2b (120020531): transcription initiation factor TFIIB [K03124]
- 120055491: transcription initiation factor TFIIB [K03124]
- 120045132: transcription initiation factor TFIID subunit 1-like isoform X1 [K03125; EC 2.3.1.48, 2.7.11.1]
- 120057134: transcription initiation factor TFIID subunit 1-like [K03125; EC 2.3.1.48, 2.7.11.1]
- taf12 (120030885): transcription initiation factor TFIID subunit 12 [K03126]
- 120048246: transcription initiation factor TFIID subunit 12-like [K03126]
- taf13 (120059352): transcription initiation factor TFIID subunit 13 [K03127]
- 120061471: transcription initiation factor TFIID subunit 13 [K03127]
- taf2 (120048897): transcription initiation factor TFIID subunit 2 isoform X1 [K03128]
- 120025361: transcription initiation factor TFIID subunit 4-like [K03129]
- 120048085: transcription initiation factor TFIID subunit 4-like [K03129]
- 120054147: transcription initiation factor TFIID subunit 4-like [K03129]
- taf4b (120054341): transcription initiation factor TFIID subunit 4 [K03129]
- 120059490: transcription initiation factor TFIID subunit 4-like isoform X1 [K03129]
- 120060409: transcription initiation factor TFIID subunit 4-like isoform X1 [K03129]
- 120061311: transcription initiation factor TFIID subunit 4-like [K03129]
- 120065876: transcription initiation factor TFIID subunit 4-like [K03129]
- 120017437: transcription initiation factor TFIID subunit 5-like [K03130]
- 120027635: TAF5-like RNA polymerase II p300/CBP-associated factor-associated factor 65 kDa subunit 5L [K03130]
- 120032773: TAF5-like RNA polymerase II p300/CBP-associated factor-associated factor 65 kDa subunit 5L [K03130]
- 120032956: transcription initiation factor TFIID subunit 5-like [K03130]
- 120030368: TAF6-like RNA polymerase II p300/CBP-associated factor-associated factor 65 kDa subunit 6L [K03131]
- taf6l (120049477): LOW QUALITY PROTEIN: TAF6-like RNA polymerase II p300/CBP-associated factor-associated factor 65 kDa subunit 6L [K03131]
- 120057398: transcription initiation factor TFIID subunit 6-like [K03131]
- 120066049: transcription initiation factor TFIID subunit 6-like [K03131]
- 120062354: transcription initiation factor TFIID subunit 7-like [K03132]
- taf10 (120059416): transcription initiation factor TFIID subunit 10 isoform X1 [K03134]
- 120060589: transcription initiation factor TFIID subunit 10-like [K03134]
- taf11 (120059194): transcription initiation factor TFIID subunit 11 [K03135]
- gtf2e1 (120064381): transcription initiation factor TFIIE subunit alpha [K03136]
- gtf2e2 (120052314): transcription initiation factor TFIIE subunit beta [K03137]
- gtf2h1 (120052319): general transcription factor IIH subunit 1 [K03141]
- gtf2h2 (120063441): general transcription factor IIH subunit 2 [K03142]
- gtf2h3 (120054761): general transcription factor IIH subunit 3 [K03143]
- gtf2h4 (120027215): general transcription factor IIH subunit 4 [K03144]
- ccnh (120063055): cyclin-H isoform X1 [K06634]
- mnat1 (120023779): CDK-activating kinase assembly factor MAT1 [K10842]
- 120018787: general transcription and DNA repair factor IIH helicase subunit XPD [K10844; EC 5.6.2.3]
- gtf2h5 (120019064): general transcription factor IIH subunit 5 [K10845]
- 120044301: transcription initiation factor TFIID subunit 9 [K14535]
- taf9 (120056533): transcription initiation factor TFIID subunit 9 [K14535]

The pathway described above: Basal transcription factors - Salvelinus namaycush (lake trout)
KEGG pathway snh03022
Class: Genetic Information Processing > Transcription
